Organism: Mus musculus (translated from human by orthology)

Regulation collected from pathway and interaction resources:
- Akt1 (RAC-alpha serine/threonine-protein kinase) acts on [this gene product] [ACSN, PhosphoSite, REACH, SIGNOR, Sparser, dbPTM; PMID 10653665, 12107176, 26039450, 26928812, 15302935, 17081983, 17924679, 18088087, 18669648, 18691976, 19369195]
- Prkaca (cAMP-dependent protein kinase catalytic subunit alpha) activates [this gene product] [HPRD, HPRD-phos, PhosphoPoint, PhosphoSite, SIGNOR, iPTMnet, phosphoELM; PMID 10653665, 17924679, 18088087, 18452278, 18669648, 18767875, 19415658, 15302935, 17081983]
- Gsk3b (Glycogen synthase kinase-3 beta) activates [this gene product] [HPRD, HPRD-phos, PhosphoPoint, PhosphoSite, SIGNOR, SPIKE, iPTMnet, phosphoELM; PMID 10653665, 20058876, 2176822, 17145710, 17353931]
- Gsk3a (Glycogen synthase kinase-3 alpha) acts on [this gene product] [PhosphoPoint, PhosphoSite; PMID 10653665, 2176822]
- Klhl25 (Kelch-like protein 25) inhibits [this gene product] [HINT, SIGNOR; PMID 27664236, 33961781]
- Lyn (Tyrosine-protein kinase Lyn) activates [this gene product] [PhosphoSite, SIGNOR; PMID 19702290, 32420483]
- Mtor (Serine/threonine-protein kinase mTOR) activates [this gene product] [REACH, SIGNOR, Sparser; PMID 27015560]
- Phpt1 (14 kDa phosphohistidine phosphatase) acts on [this gene product] [DEPOD; PMID 12788074]
- Src (Proto-oncogene tyrosine-protein kinase Src) activates [this gene product] [PhosphoSite, SIGNOR; PMID 32420483]
- Signalling regulators without a cited paper, each acts on [this gene product]: Prkx [HPRD, PhosphoSite, phosphoELM]
- Sp1 represses transcription of [this gene product] [ExTRI, GEREDB, TFactS; PMID 10618488, 10801800, 11989980]
- Srebf1 (Sterol regulatory element-binding protein 1) induces transcription of [this gene product] [ARACNe-GTEx, ENCODE-proximal, ExTRI, NTNU.Curated, ReMap, SIGNOR, TFactS, TRRUST, DoRothEA confidence A; PMID 10777536, 10801800, 11994399]
- Srebf2 (Sterol regulatory element-binding protein 2) induces transcription of [this gene product] [ARACNe-GTEx, ExTRI, NTNU.Curated, TFactS, DoRothEA confidence A; PMID 10777536, 10801800]
- Foxp3 (Forkhead box protein P3) regulates transcription of [this gene product] [HTRIdb; PMID 20554955]
- Nfya (Nuclear transcription factor Y subunit alpha) induces transcription of [this gene product] [NTNU.Curated, ReMap, DoRothEA confidence D; PMID 10801800]
- Binding partners, no direction known: [this gene product] [HINT, HPRD; PMID 20558738, 28777081, 30944472, 30944476, 31873304, 34294920, 34294921, 37076498, 10653665, 9116495]

Target: Acly
Identifier: Q3V117